Organism: Citrus clementina
Source: MapMan bin assignment (PLAZA 5.0)

Genes assigned to this bin (2):
- Ciclev10024178m.g
- LOC18045158 (single-stranded DNA-binding protein WHY1, chloroplastic)

MapMan bin: Cell cycle organisation > organellar DNA replication > DNA recombination > recombination mediator (Whirly)
Identifier: 13.5.7.1
Parent bin: Cell cycle organisation > organellar DNA replication > DNA recombination
